Organism: Viridothelium virens. Proteins placed by automatic annotation (unreviewed entries).

Member: molybdopterin synthase (EC 2.8.1.12). Genes: cnxH (EV356DRAFT_514453, A0A6A6HBE5)
  2 [molybdopterin-synthase sulfur-carrier protein]-C-terminal-Gly-aminoethanethioate + cyclic pyranopterin phosphate + H2O = molybdopterin + 2 [molybdopterin-synthase sulfur-carrier protein]-C-terminal Gly-Gly + 2 H(+) [RHEA:26333]
Member: molybdopterin-synthase adenylyltransferase (EC 2.7.7.80); molybdopterin synthase sulfurtransferase (EC 2.8.1.11). Genes: uba4 (EV356DRAFT_574147, A0A6A6HHI4)
  [molybdopterin-synthase sulfur-carrier protein]-C-terminal Gly-Gly + ATP + H(+) = [molybdopterin-synthase sulfur-carrier protein]-C-terminal Gly-Gly-AMP + diphosphate [RHEA:43616]
  [molybdopterin-synthase sulfur-carrier protein]-C-terminal Gly-Gly-AMP + S-sulfanyl-L-cysteinyl-[cysteine desulfurase] + AH2 = [molybdopterin-synthase sulfur-carrier protein]-C-terminal-Gly-aminoethanethioate + L-cysteinyl-[cysteine desulfurase] + A + AMP + 2 H(+) [RHEA:48612]
Member: GTP 3',8-cyclase (EC 4.1.99.22). Genes: EV356DRAFT_305184 (A0A6A6HLC1)
  GTP + AH2 + S-adenosyl-L-methionine = (8S)-3',8-cyclo-7,8-dihydroguanosine 5'-triphosphate + 5'-deoxyadenosine + L-methionine + A + H(+) [RHEA:49576]
Other members. Genes: EV356DRAFT_561673 (A0A6A6GX37), cnxG (EV356DRAFT_509217, A0A6A6GXF7), EV356DRAFT_305185 (A0A6A6HKC2)

Pathway: molybdopterin biosynthesis (cofactor biosynthesis) in Viridothelium virens.
